# Protein modification > glycosylation > N-linked glycosylation > complex N-glycan maturation > N-acetylglucosamine transferase (GnT-I)

Organism: Populus trichocarpa
Source: MapMan bin assignment (PLAZA 5.0)

Genes assigned to this bin (2):
- LOC18098157 (alpha-1,3-mannosyl-glycoprotein 2-beta-N-acetylglucosaminyltransferase)
- LOC7474891 (alpha-1,3-mannosyl-glycoprotein 2-beta-N-acetylglucosaminyltransferase)

Identifier: 18.1.1.6.5
Parent bin: Protein modification > glycosylation > N-linked glycosylation > complex N-glycan maturation
